Pathway: Non-alcoholic fatty liver disease - Mus musculus (house mouse)
KEGG pathway mmu04932
Organism: Mus musculus (house mouse) (Eukaryotes > Animals > Mammals > Rodents)
Class: Human Diseases > Endocrine and metabolic disease

Non-alcoholic fatty liver disease (NAFLD) represents a spectrum ranging from simple steatosis to more severe steatohepatitis with hepatic inflammation and fibrosis, known as nonalcoholic steatohepatitis (NASH). NASH may further lead to cirrhosis and hepatocellular carcinoma (HCC). This map shows a stage-dependent progression of NAFLD. In the first stage of NAFLD, excess lipid accumulation has been demonstrated. The main cause is the induction of insulin resistance, which leads to a defect in insulin suppression of free fatty acids (FAAs) disposal. In addition, two transcription factors, SREBP-1c and PPAR-alpha, activate key enzymes of lipogenesis and increase the synthesis of FAAs in liver. In the second stage, as a consequence of the progression to NASH, the production of reactive oxygen species (ROS) is enhanced due to oxidation stress through mitochondrial beta-oxidation of fatty acids and endoplamic reticulum (ER) stress, leading to lipid peroxidation. The lipid peroxidation can further cause the production of cytokines (Fas ligand, TNF-alpha, IL-8 and TGF), promoting cell death, inflammation and fibrosis. The activation of JNK, which is induced by ER stress, TNF-alpha and FAAs, is also associated with NAFLD progression. Increased JNK promotes cytokine production and initiation of HCC.

## Interactions and regulation
* Key: -> activation, -| inhibition, => induced expression, =| repressed expression, --- binding, -+- dissociation, ..> indirect effect, -/- lost interaction, ... state change.
* Tnf -> Tnfrsf1a
* Tnfrsf1a -> Nfkb1/Rela (indirect effect)
* Nfkb1/Rela => Il6
* Il6 -> Il6ra
* Il6ra => Socs3 (indirect effect)
* Socs3 -| Irs1/Irs2
* Irs1/Irs2 -> Pik3ca group (Pik3ca, Pik3cd, Pik3r1, Pik3r2, Pik3r3, Pik3cb)
* Pik3ca group -> Akt1/Akt2/Akt3 (indirect effect)
* Akt1/Akt2/Akt3 -| Gsk3b/Gsk3a (phosphorylation)
* Ins1/Ins2 -> Insr
* Insr -> Irs1/Irs2
* Lep -> Lepr
* Lepr -> Prkaa1 group (Prkaa1, Prkaa2, Prkab2, Prkag2, Prkab1, Prkag1, Prkag3) (indirect effect)
* D-Glucose -> Mlxip/Mlx/Mlxipl
* Mlxip/Mlx/Mlxipl => Pklr
* Nr1h3 --- Rxra
* the complex of Nr1h3 + Rxra => Srebf1
* Adipoq -> Adipor2/Adipor1
* Adipoq -> Ppara (indirect effect)
* Adipor2/Adipor1 -> Prkaa1 group (indirect effect)
* Ppara --- Rxra
* Fatty acid -> Ppara; Cdc42; Rac1; Tnf; Ern1; Eif2ak3 (indirect effect)
* Fatty acid -> Fasl
* Tnf -> Mapk10/Mapk8/Mapk9 (indirect effect)
* Mapk10/Mapk8/Mapk9 -> Itch (phosphorylation)
* Itch -> Casp8 (indirect effect)
* Casp8 -> Bid
* Bid -> Cycs/Cyct (indirect effect)
* Cycs/Cyct -> Casp3; Casp7 (indirect effect)
* Rac1 -> Map3k11
* Map3k11 -> Mapk10/Mapk8/Mapk9 (indirect effect)
* Mapk10/Mapk8/Mapk9 -> Fos/Jun
* Cdc42 -> Map3k11
* Eif2ak3 phosphorylates Eif2s1
* Eif2s1 -> Atf4
* Atf4 -> Ddit3
* Ddit3 -> Bcl2l11
* Bcl2l11 -> Bax
* Ern1 -> Traf2; Xbp1
* Xbp1 => Cebpa
* Traf2 -> Map3k5; Ikbkb
* Map3k5 -> Mapk10/Mapk8/Mapk9
* Ikbkb -> Nfkb1/Rela
* Nfkb1/Rela => Il1a/Il1b; Tnf
* Fasl -> Fas
* Fas -> Casp8 (indirect effect)

## Genes
* Ndufb4c (100041273): predicted pseudogene 3244 [K03960]
* Ndufb4b (100042503): NADH dehydrogenase [ubiquinone] 1 beta subcomplex subunit 4 [K03960]
* Gm19340 (100502727): NADH dehydrogenase [ubiquinone] 1 alpha subcomplex subunit 5-like [K03949]
* Ndufb1 (102631912): nADH dehydrogenase [ubiquinone] 1 beta subcomplex subunit 1 [K03957]
* Gm6293 (102633050): cytochrome b-c1 complex subunit 9-like [K00419]
* Gm11633 (102633230): cytochrome c oxidase subunit 5A, mitochondrial-like [K02264]
* Ndufab1-ps (102634451): acyl carrier protein, mitochondrial-like [K03955]
* Ndufb11 (104130): NADH dehydrogenase [ubiquinone] 1 beta subcomplex subunit 11, mitochondrial [K11351]
* Prkaa1 (105787): 5'-AMP-activated protein kinase catalytic subunit alpha-1 isoform 1 [K07198; EC 2.7.11.31]
* Prkaa2 (108079): 5'-AMP-activated protein kinase catalytic subunit alpha-2 isoform 1 [K07198; EC 2.7.11.31]
* Prkab2 (108097): 5'-AMP-activated protein kinase subunit beta-2 [K07199]
* Prkag2 (108099): 5'-AMP-activated protein kinase subunit gamma-2 isoform 1 [K07200]
* Cox6b1 (110323): cytochrome c oxidase subunit 6B1 [K02267]
* Adipoq (11450): adiponectin precursor [K07296]
* Akt1 (11651): RAC-alpha serine/threonine-protein kinase isoform 1 [K04456; EC 2.7.11.1]
* Akt2 (11652): RAC-beta serine/threonine-protein kinase [K04456; EC 2.7.11.1]
* Atf4 (11911): cyclic AMP-dependent transcription factor ATF-4 [K04374]
* Bax (12028): apoptosis regulator BAX isoform 1 [K02159]
* Bid (12122): BH3-interacting domain death agonist [K04726]
* Bcl2l11 (12125): bcl-2-like protein 11 isoform 1 [K16341]
* Casp3 (12367): caspase-3 [K02187; EC 3.4.22.56]
* Casp7 (12369): caspase-7 precursor [K04397; EC 3.4.22.60]
* Casp8 (12370): caspase-8 isoform 1 [K04398; EC 3.4.22.61]
* Cdc42 (12540): cell division control protein 42 homolog isoform 2 [K04393]
* Cebpa (12606): CCAAT/enhancer-binding protein alpha isoform a [K09055]
* Socs3 (12702): suppressor of cytokine signaling 3 [K04696]
* Cox4i1 (12857): cytochrome c oxidase subunit 4 isoform 1, mitochondrial isoform 2 [K02263]
* Cox5a (12858): cytochrome c oxidase subunit 5A, mitochondrial precursor [K02264]
* Cox5b (12859): cytochrome c oxidase subunit 5B, mitochondrial [K02265]
* Cox6a1 (12861): cytochrome c oxidase subunit 6A1, mitochondrial [K02266]
* Cox6a2 (12862): cytochrome c oxidase subunit 6A2, mitochondrial precursor [K02266]
* Cox6c (12864): cytochrome c oxidase subunit 6C [K02268]
* Cox7a1 (12865): cytochrome c oxidase subunit 7A1, mitochondrial isoform 2 precursor [K02270]
* Cox7a2 (12866): cytochrome c oxidase subunit 7A2, mitochondrial precursor [K02270]
* Cox7c (12867): cytochrome c oxidase subunit 7C, mitochondrial precursor [K02272]
* Cox8a (12868): cytochrome c oxidase subunit 8A, mitochondrial precursor [K02273]
* Cox8b (12869): cytochrome c oxidase subunit 8B, mitochondrial precursor [K02273]
* Cycs (13063): cytochrome c, somatic [K08738]
* Cyct (13067): cytochrome c, testis-specific [K08738]
* Cyp2e1 (13106): cytochrome P450 2E1 [K07415; EC 1.14.14.-]
* Ddit3 (13198): DNA damage-inducible transcript 3 protein [K04452]
* Eif2s1 (13665): eukaryotic translation initiation factor 2 subunit 1 [K03237]
* Eif2ak3 (13666): eukaryotic translation initiation factor 2-alpha kinase 3 isoform 2 precursor [K08860; EC 2.7.11.1]
* Fas (14102): tumor necrosis factor receptor superfamily member 6 isoform 1 precursor [K04390]
* Fasl (14103): tumor necrosis factor ligand superfamily member 6 isoform 1 [K04389]
* Fos (14281): protein c-Fos [K04379]
* Ikbkb (16150): inhibitor of nuclear factor kappa-B kinase subunit beta isoform 1 [K07209; EC 2.7.11.10]
* Il1a (16175): interleukin-1 alpha [K04383]
* Il1b (16176): interleukin-1 beta [K04519]
* Il6 (16193): interleukin-6 isoform 1 precursor [K05405]
* Il6ra (16194): interleukin-6 receptor subunit alpha isoform 1 precursor [K05055]
* Ins1 (16333): insulin-1 preproprotein [K04526]
* Ins2 (16334): insulin-2 preproprotein [K04526]
* Insr (16337): insulin receptor isoform A preproprotein [K04527; EC 2.7.10.1]
* Irs1 (16367): insulin receptor substrate 1 [K16172]
* Itch (16396): E3 ubiquitin-protein ligase Itchy [K05632; EC 2.3.2.26]
* Jun (16476): transcription factor Jun [K04448]
* Lep (16846): leptin precursor [K05424]
* Lepr (16847): leptin receptor isoform 1 precursor [K05062]
* mt-Co1 (17708): cytochrome c oxidase subunit I [K02256; EC 7.1.1.9]
* mt-Co2 (17709): cytochrome c oxidase subunit II [K02261]
* mt-Co3 (17710): cytochrome c oxidase subunit III [K02262]
* mt-Cytb (17711): cytochrome b [K00412]
* Ndufa2 (17991): NADH dehydrogenase [ubiquinone] 1 alpha subcomplex subunit 2 [K03946]
* Coxfa4 (17992): cytochrome c oxidase subunit NDUFA4 [K03948]
* Ndufs4 (17993): NADH dehydrogenase [ubiquinone] iron-sulfur protein 4, mitochondrial [K03937]
* Ndufv1 (17995): NADH dehydrogenase [ubiquinone] flavoprotein 1, mitochondrial precursor [K03942; EC 7.1.1.2]
* Nfkb1 (18033): nuclear factor NF-kappa-B p105 subunit isoform 1 [K02580]
* Pik3ca (18706): phosphatidylinositol 4,5-bisphosphate 3-kinase catalytic subunit alpha isoform [K00922; EC 2.7.1.153]
* Pik3cd (18707): phosphatidylinositol 4,5-bisphosphate 3-kinase catalytic subunit delta isoform isoform a [K00922; EC 2.7.1.153]
* Pik3r1 (18708): phosphatidylinositol 3-kinase regulatory subunit alpha isoform 2 [K02649]
* Pik3r2 (18709): phosphatidylinositol 3-kinase regulatory subunit beta isoform 1 [K02649]
* Pik3r3 (18710): phosphatidylinositol 3-kinase regulatory subunit gamma isoform 1 [K02649]
* Pklr (18770): pyruvate kinase PKLR isoform 2 [K12406; EC 2.7.1.40]
* Ppara (19013): peroxisome proliferator-activated receptor alpha [K07294]
* Pparg (19016): peroxisome proliferator-activated receptor gamma isoform 1 [K08530]
* Prkab1 (19079): 5'-AMP-activated protein kinase subunit beta-1 [K07199]
* Prkag1 (19082): 5'-AMP-activated protein kinase subunit gamma-1 isoform 1 [K07200]
* Mapk11 (19094): mitogen-activated protein kinase 11 [K04441; EC 2.7.11.24]
* Rac1 (19353): ras-related C3 botulinum toxin substrate 1 isoform 2 [K04392]
* Rela (19697): transcription factor p65 isoform 1 [K04735]
* Rxra (20181): retinoic acid receptor RXR-alpha isoform 1 [K08524]
* Cox7a2l (20463): cytochrome c oxidase subunit 7A-related protein, mitochondrial isoform 2 [K02270]
* Srebf1 (20787): sterol regulatory element-binding protein 1 isoform a precursor [K07197]
* Mlxip (208104): MLX-interacting protein isoform 2 [K09113]
* Mlx (21428): max-like protein X isoform alpha [K09113]
* Tgfb1 (21803): transforming growth factor beta-1 proprotein preproprotein [K13375]
* Tnf (21926): tumor necrosis factor isoform 1 [K03156]
* Tnfrsf1a (21937): tumor necrosis factor receptor superfamily member 1A precursor [K03158]
* Traf2 (22030): TNF receptor-associated factor 2 isoform b [K03173; EC 2.3.2.27]
* Nr1h3 (22259): oxysterols receptor LXR-alpha [K08536]
* Uqcrq (22272): cytochrome b-c1 complex subunit 8 [K00418]
* Uqcrc1 (22273): cytochrome b-c1 complex subunit 1, mitochondrial precursor [K00414]
* Xbp1 (22433): X-box-binding protein 1 isoform XBP1(U) [K09027]
* Ndufs8 (225887): NADH dehydrogenase [ubiquinone] iron-sulfur protein 8, mitochondrial [K03941; EC 7.1.1.2]
* Ndufs2 (226646): NADH dehydrogenase [ubiquinone] iron-sulfur protein 2, mitochondrial isoform 1 [K03935; EC 7.1.1.2]
* Ndufs1 (227197): NADH-ubiquinone oxidoreductase 75 kDa subunit, mitochondrial precursor [K03934; EC 7.1.1.2]
* Ndufb6 (230075): NADH dehydrogenase [ubiquinone] 1 beta subcomplex subunit 6 [K03962]
* Akt3 (23797): RAC-gamma serine/threonine-protein kinase [K04456; EC 2.7.11.1]
* Prkag3 (241113): 5'-AMP-activated protein kinase subunit gamma-3 [K07200]
* Map3k11 (26403): mitogen-activated protein kinase kinase kinase 11 isoform 1 [K04419; EC 2.7.11.25]
* Map3k5 (26408): mitogen-activated protein kinase kinase kinase 5 [K04426; EC 2.7.11.25]
* Mapk10 (26414): mitogen-activated protein kinase 10 isoform 1 [K04440; EC 2.7.11.24]
* Mapk13 (26415): mitogen-activated protein kinase 13 [K04441; EC 2.7.11.24]
* Mapk14 (26416): mitogen-activated protein kinase 14 isoform 1 [K04441; EC 2.7.11.24]
* Mapk8 (26419): mitogen-activated protein kinase 8 isoform 1 [K04440; EC 2.7.11.24]
* Mapk9 (26420): mitogen-activated protein kinase 9 isoform beta2 [K04440; EC 2.7.11.24]
* Mapk12 (29857): mitogen-activated protein kinase 12 isoform 1 [K04441; EC 2.7.11.24]
* Cox6b2 (333182): cytochrome c oxidase subunit 6B2 isoform 1 [K02267]
* Irs2 (384783): insulin receptor substrate 2 [K07187]
* Ndufs6 (407785): NADH dehydrogenase [ubiquinone] iron-sulfur protein 6, mitochondrial isoform 1 precursor [K03939]
* Coxfa4l2 (407790): NADH dehydrogenase [ubiquinone] 1 alpha subcomplex subunit 4-like 2 [K03948]
* Ndufa1 (54405): NADH dehydrogenase [ubiquinone] 1 alpha subcomplex subunit 1 [K03945]
* Gsk3b (56637): glycogen synthase kinase-3 beta isoform 1 [K03083; EC 2.7.11.26]
* Mlxipl (58805): carbohydrate-responsive element-binding protein isoform 1 [K09113]
* Ndufs5 (595136): NADH dehydrogenase [ubiquinone] iron-sulfur protein 5 [K03938]
* Gsk3a (606496): glycogen synthase kinase-3 alpha [K08822; EC 2.7.11.26]
* Ndufs6b (623286): NADH dehydrogenase [ubiquinone] iron-sulfur protein 6, mitochondrial-like [K03939]
* Ndufb5 (66046): NADH dehydrogenase [ubiquinone] 1 beta subcomplex subunit 5, mitochondrial precursor [K03961]
* Sdhc (66052): succinate dehydrogenase cytochrome b560 subunit, mitochondrial precursor [K00236]
* Ndufa3 (66091): NADH dehydrogenase [ubiquinone] 1 alpha subcomplex subunit 3 [K03947]
* Ndufa9 (66108): NADH dehydrogenase [ubiquinone] 1 alpha subcomplex subunit 9, mitochondrial precursor [K03953]
* Cox7b (66142): cytochrome c oxidase subunit 7B, mitochondrial precursor [K02271]
* Uqcr10 (66152): cytochrome b-c1 complex subunit 9 isoform 1 [K00419]
* Ndufb9 (66218): NADH dehydrogenase [ubiquinone] 1 beta subcomplex subunit 9 isoform 1 [K03965]
* Ndufc1 (66377): NADH dehydrogenase [ubiquinone] 1 subunit C1, mitochondrial precursor [K03967]
* Ndufa12 (66414): NADH dehydrogenase [ubiquinone] 1 alpha subcomplex subunit 12 isoform 1 [K11352]
* Ndufa7 (66416): NADH dehydrogenase [ubiquinone] 1 alpha subcomplex subunit 7 [K03951]
* Cyc1 (66445): cytochrome c1, heme protein, mitochondrial [K00413]
* Ndufb3 (66495): NADH dehydrogenase [ubiquinone] 1 beta subcomplex subunit 3 [K03959]
* Uqcrh (66576): cytochrome b-c1 complex subunit 6, mitochondrial [K00416]
* Uqcr11 (66594): cytochrome b-c1 complex subunit 10 [K00420]
* Uqcrfs1 (66694): cytochrome b-c1 complex subunit Rieske, mitochondrial [K00411; EC 7.1.1.8]
* Ndufb7 (66916): NADH dehydrogenase [ubiquinone] 1 beta subcomplex subunit 7 [K03963]
* Sdhd (66925): succinate dehydrogenase [ubiquinone] cytochrome b small subunit, mitochondrial [K00237]
* Sdha (66945): succinate dehydrogenase [ubiquinone] flavoprotein subunit, mitochondrial precursor [K00234; EC 1.3.5.1]
* Uqcrc2 (67003): cytochrome b-c1 complex subunit 2, mitochondrial precursor [K00415]
* Ndufa6 (67130): NADH dehydrogenase [ubiquinone] 1 alpha subcomplex subunit 6 [K03950]
* Ndufa13 (67184): NADH dehydrogenase [ubiquinone] 1 alpha subcomplex subunit 13 [K11353]
* Ndufb8 (67264): NADH dehydrogenase [ubiquinone] 1 beta subcomplex subunit 8, mitochondrial isoform 1 precursor [K03964]
* Ndufa10 (67273): NADH dehydrogenase [ubiquinone] 1 alpha subcomplex subunit 10, mitochondrial precursor [K03954]
* Uqcrb (67530): cytochrome b-c1 complex subunit 7 [K00417]
* Sdhb (67680): succinate dehydrogenase [ubiquinone] iron-sulfur subunit, mitochondrial isoform 1 precursor [K00235; EC 1.3.5.1]
* Ndufb4 (68194): NADH dehydrogenase [ubiquinone] 1 beta subcomplex subunit 4 [K03960]
* Ndufc2 (68197): NADH dehydrogenase [ubiquinone] 1 subunit C2 [K03968]
* Ndufb2 (68198): NADH dehydrogenase [ubiquinone] 1 beta subcomplex subunit 2, mitochondrial precursor [K03958]
* Ndufa5 (68202): NADH dehydrogenase [ubiquinone] 1 alpha subcomplex subunit 5 isoform 1 [K03949]
* Ndufb10 (68342): NADH dehydrogenase [ubiquinone] 1 beta subcomplex subunit 10 [K03966]
* Ndufs3 (68349): NADH dehydrogenase [ubiquinone] iron-sulfur protein 3, mitochondrial precursor [K03936; EC 7.1.1.2]
* Ndufa8 (68375): NADH dehydrogenase [ubiquinone] 1 alpha subcomplex subunit 8 [K03952]
* Adipor2 (68465): adiponectin receptor protein 2 [K07297]
* Ndufa11 (69875): NADH dehydrogenase [ubiquinone] 1 alpha subcomplex subunit 11 [K03956]
* Ndufab1 (70316): acyl carrier protein, mitochondrial precursor [K03955]
* Adipor1 (72674): adiponectin receptor protein 1 [K07297]
* Ndufv2 (72900): NADH dehydrogenase [ubiquinone] flavoprotein 2, mitochondrial isoform 1 precursor [K03943; EC 7.1.1.2]
* Pik3cb (74769): phosphatidylinositol 4,5-bisphosphate 3-kinase catalytic subunit beta isoform [K00922; EC 2.7.1.153]
* Ndufs7 (75406): NADH dehydrogenase [ubiquinone] iron-sulfur protein 7, mitochondrial isoform 1 precursor [K03940; EC 7.1.1.2]
* Cox8c (75483): cytochrome c oxidase subunit 8C, mitochondrial [K02273]
* Cox7b2 (78174): cytochrome c oxidase subunit VIIb2 [K02271]
* Ndufv3 (78330): NADH dehydrogenase [ubiquinone] flavoprotein 3, mitochondrial isoform 2 [K03944]
* Ern1 (78943): serine/threonine-protein kinase/endoribonuclease IRE1 precursor [K08852; EC 2.7.11.1, 3.1.26.-]
* Cox4i2 (84682): cytochrome c oxidase subunit 4 isoform 2, mitochondrial isoform 2 precursor [K02263]
